Organism: Ptilorrhoa leucosticta. Proteins placed by automatic annotation (unreviewed entries).

Sub-pathway: GDP-L-fucose from GDP-alpha-D-mannose
Step 1 of 2: GDP-mannose 4,6-dehydratase (EC 4.2.1.47). Genes: Gmds (PTILEU_R13557, A0A7K8M515)
  GDP-alpha-D-mannose = GDP-4-dehydro-alpha-D-rhamnose + H2O [RHEA:23820]

Pathway: GDP-L-fucose biosynthesis via de novo pathway (nucleotide-sugar biosynthesis) in Ptilorrhoa leucosticta.
